Alpha-glycerophosphate cycle in Lasius niger

Class: Phospholipid metabolism. Proteins placed by automatic annotation (unreviewed entries).

Member: glycerol-3-phosphate dehydrogenase (NAD(+)) (EC 1.1.1.8). Genes: RF55_8986 (A0A0J7KLT2), RF55_16178 (A0A0J7MY44)
  sn-glycerol 3-phosphate + NAD(+) = dihydroxyacetone phosphate + NADH + H(+) [RHEA:11092]
Other members. Genes: RF55_14167 (A0A0J7K8Z0)
